# Spliceosome - Lepisosteus oculatus (spotted gar)
KEGG pathway loc03040
Organism: Lepisosteus oculatus (spotted gar) (Eukaryotes > Animals > Fishes > other Actinopterygii)
Projected from a reference pathway through KEGG orthologs, so not all of it need apply to this organism.
Class: Genetic Information Processing > Transcription

[Genes]
- hspa8 (102687525): heat shock cognate 70 kDa protein [K03283]
- 102687718: heat shock 70 kDa protein-like [K03283]
- hsc70 (102692983): heat shock cognate 71 kDa protein-like [K03283]
- 102695690: heat shock 70 kDa protein isoform X2 [K03283]
- snw1 (102695004): SNW domain-containing protein 1 [K06063]
- ppie (102697881): peptidyl-prolyl cis-trans isomerase E [K09564; EC 5.2.1.8]
- ppih (102695109): peptidyl-prolyl cis-trans isomerase H isoform X1 [K09567; EC 5.2.1.8]
- prpf19 (102698834): LOW QUALITY PROTEIN: pre-mRNA-processing factor 19 [K10599; EC 2.3.2.27]
- snrpb (102686698): small nuclear ribonucleoprotein B and B' [K11086]
- snrpd1 (102683669): small nuclear ribonucleoprotein D1 [K11087]
- snrpd3 (102696995): small nuclear ribonucleoprotein D3 [K11088]
- snrpa (102683987): U1 small nuclear ribonucleoprotein A [K11091]
- snrpa1 (102696562): U2 small nuclear ribonucleoprotein A' [K11092]
- snrpb2 (102684674): U2 small nuclear ribonucleoprotein B'' [K11094]
- snrpd2 (102687943): small nuclear ribonucleoprotein D2 [K11096]
- snrpe (102686731): small nuclear ribonucleoprotein E [K11097]
- snrpf (102684730): small nuclear ribonucleoprotein F [K11098]
- snrpg (102682549): small nuclear ribonucleoprotein G [K11099]
- sart1 (102690306): U4/U6.U5 tri-snRNP-associated protein 1 [K11984]
- lsm2 (102697834): U6 snRNA-associated Sm-like protein LSm2 [K12621]
- lsm3 (102686541): U6 snRNA-associated Sm-like protein LSm3 [K12622]
- lsm4 (102683886): U6 snRNA-associated Sm-like protein LSm4 [K12623]
- lsm5 (102687164): U6 snRNA-associated Sm-like protein LSm5 [K12624]
- lsm6 (102692072): U6 snRNA-associated Sm-like protein LSm6 [K12625]
- lsm7 (102697518): U6 snRNA-associated Sm-like protein LSm7 [K12626]
- lsm8 (102683594): U6 snRNA-associated Sm-like protein LSm8 [K12627]
- prpf4 (102692514): U4/U6 small nuclear ribonucleoprotein PRP4 [K12662]
- ppil1 (102691790): peptidyl-prolyl cis-trans isomerase-like 1 isoform X1 [K12733; EC 5.2.1.8]
- hnrnpa3 (102685957): heterogeneous nuclear ribonucleoprotein A1/A3 [K12741]
- hnrnpa1b (102696832): heterogeneous nuclear ribonucleoprotein A1/A3 [K12741]
- ddx46 (102692816): probable ATP-dependent RNA helicase DDX46 isoform X1 [K12811; EC 5.6.2.7]
- dhx38 (102698172): pre-mRNA-splicing factor ATP-dependent RNA helicase PRP16 isoform X1 [K12815; EC 5.6.2.6]
- cdc40 (102686802): pre-mRNA-processing factor 17 [K12816]
- prpf18 (102689875): pre-mRNA-splicing factor 18 [K12817]
- dhx8 (102694111): ATP-dependent RNA helicase DHX8 [K12818; EC 5.6.2.6]
- slu7 (102698826): pre-mRNA-processing factor SLU7 [K12819]
- dhx15 (102686938): pre-mRNA-splicing factor ATP-dependent RNA helicase DHX15 [K12820; EC 5.6.2.6]
- prpf40a (102697441): pre-mRNA-processing factor 40 [K12821]
- rbm25a (102690071): RNA-binding protein 25 [K12822]
- ddx5 (102682583): probable ATP-dependent RNA helicase DDX5 [K12823; EC 5.6.2.7]
- tcerg1 (102696449): transcription elongation regulator 1 [K12824]
- sf3a1 (102684960): splicing factor 3A subunit 1 [K12825]
- sf3a2 (102691109): splicing factor 3A subunit 2 [K12826]
- sf3a3 (102687079): splicing factor 3A subunit 3 [K12827]
- sf3b1 (102695936): splicing factor 3B subunit 1 isoform X1 [K12828]
- sf3b3 (102690442): splicing factor 3B subunit 3 [K12830]
- sf3b4 (102698315): splicing factor 3B subunit 4 [K12831]
- sf3b5 (102683407): splicing factor 3B subunit 5 [K12832]
- sf3b6 (102685841): pre-mRNA branch site protein p14 [K12833]
- phf5a (102696663): PHD finger-like domain-containing protein 5A [K12834]
- ddx42 (102690556): ATP-dependent RNA helicase DDX42 [K12835; EC 5.6.2.7]
- u2af1 (102691240): splicing factor U2AF 35 kDa subunit [K12836]
- u2af2a (102692451): splicing factor U2AF 65 kDa subunit [K12837]
- u2af2 (102693098): splicing factor U2AF 65 kDa subunit [K12837]
- puf60 (102685868): poly(U)-binding-splicing factor PUF60 [K12838]
- smndc1 (102694542): survival of motor neuron-related-splicing factor 30 [K12839]
- rbm17 (102687838): splicing factor 45 [K12840]
- cherp (102693581): calcium homeostasis endoplasmic reticulum protein [K12841]
- u2surp (102692969): U2-associated protein SR140 [K12842]
- 102695202: U2-associated protein SR140 [K12842]
- prpf3 (107080095): U4/U6 small nuclear ribonucleoprotein PRP3 [K12843]
- prpf31 (102685292): U4/U6 small nuclear ribonucleoprotein PRP31 [K12844]
- 102683569: U4/U6 small nuclear ribonucleoprotein SNU13 [K12845]
- snu13b (102689282): U4/U6 small nuclear ribonucleoprotein SNU13 [K12845]
- snrnp27 (102698460): U4/U6.U5 tri-snRNP-associated protein 3 [K12846]
- usp39 (102682548): U4/U6.U5 tri-snRNP-associated protein 2 [K12847]
- zmat2 (102698212): U4/U6.U5 tri-snRNP component SNU23 [K12848]
- prpf38a (102695541): pre-mRNA-splicing factor 38A [K12849]
- prpf38b (102685256): pre-mRNA-splicing factor 38B [K12850]
- eftud2 (102688472): 116 kDa U5 small nuclear ribonucleoprotein component [K12852]
- snrnp200 (102694525): U5 small nuclear ribonucleoprotein 200 kDa helicase [K12854; EC 5.6.2.6]
- prpf6 (102698106): pre-mRNA-processing factor 6 [K12855]
- prpf8 (102686855): pre-mRNA-processing factor 8 [K12856]
- snrnp40 (102695657): Prp8 binding protein [K12857]
- ddx23 (102693206): probable ATP-dependent RNA helicase DDX23 isoform X2 [K12858; EC 5.6.2.7]
- txnl4a (102682385): U5 snRNP protein, DIM1 family [K12859]
- cdc5l (102697134): cell division cycle 5-like protein [K12860]
- bcas2 (102691529): pre-mRNA-splicing factor SPF27 [K12861]
- plrg1 (102682227): pleiotropic regulator 1 [K12862]
- cwc15 (102696954): protein CWC15 [K12863]
- ctnnbl1 (102693719): beta-catenin-like protein 1 [K12864]
- pqbp1 (102683840): polyglutamine-binding protein 1 [K12865]
- xab2 (102698010): pre-mRNA-splicing factor SYF1 [K12867]
- syf2 (102691340): pre-mRNA-splicing factor SYF2 [K12868]
- crnkl1 (102685842): crooked neck-like protein 1 [K12869]
- isy1 (102690876): pre-mRNA-splicing factor ISY1 [K12870]
- ccdc12 (102684548): coiled-coil domain-containing protein 12 [K12871]
- rbm22 (102695463): pre-mRNA-splicing factor RBM22/SLT11 [K12872]
- bud31 (102696588): bud site selection protein 31 [K12873]
- aqr (102682774): intron-binding protein aquarius [K12874]
- rbm8a (102682675): RNA-binding protein 8A [K12876]
- magoh (102694622): protein mago nashi [K12877]
- thoc1 (102682376): THO complex subunit 1 [K12878]
- thoc2 (102684459): THO complex subunit 2 [K12879]
- thoc3 (102683728): THO complex subunit 3 [K12880]
- alyref (102691824): THO complex subunit 4 [K12881]
- ncbp1 (102691732): nuclear cap-binding protein subunit 1 [K12882]
- ncbp2 (102697833): nuclear cap-binding protein subunit 2 [K12883]
- hnrnpcb (102697803): heterogeneous nuclear ribonucleoprotein C1/C2 [K12884]
- rbmx (102693621): heterogeneous nuclear ribonucleoprotein G [K12885]
- hnrnpk (102691063): heterogeneous nuclear ribonucleoprotein K [K12886]
- hnrnpm (102682402): heterogeneous nuclear ribonucleoprotein M [K12887]
- hnrnpua (102692591): heterogeneous nuclear ribonucleoprotein U [K12888]
- srsf1a (102690507): serine/arginine-rich splicing factor 1 [K12890]
- srsf2b (102696391): serine/arginine-rich splicing factor 2/8 [K12891]
- srsf3 (102691393): serine/arginine-rich splicing factor 3 [K12892]
- srsf5b (102685193): serine/arginine-rich splicing factor 4/5/6 [K12893]
- srsf4 (102691339): serine/arginine-rich splicing factor 4/5/6 [K12893]
- srsf5a (102694417): serine/arginine-rich splicing factor 4/5/6 [K12893]
- srsf6 (102694509): serine/arginine-rich splicing factor 4/5/6 [K12893]
- srsf7a (102687476): serine/arginine-rich splicing factor 7 [K12896]
- srsf7b (102692640): serine/arginine-rich splicing factor 7 [K12896]
- tra2b (102697051): transformer-2 protein [K12897]
- tra2a (102697703): transformer-2 protein [K12897]
- srsf10a (102693813): serine/arginine-rich splicing factor 10 [K12900]
- eif4a3 (102695881): eukaryotic initiation factor 4A-III [K13025; EC 5.6.2.7]
- sf1 (102693592): splicing factor 1 [K13095]
- fus (102696885): RNA-binding protein FUS [K13098]
- gpkow (102684044): G patch domain and KOW motifs-containing protein [K13101]
- bud13 (102690368): pre-mRNA-splicing factor CWC26 [K13106]
- snip1 (102695529): smad nuclear-interacting protein 1 [K13108]
- thoc5 (102686294): THO complex subunit 5 [K13174]
- thoc6 (102689362): THO complex subunit 6 [K13175]
- thoc7 (102687143): THO complex subunit 7 [K13176]
- casc3 (102692843): protein CASC3 [K14323]
- srsf9 (102685278): serine/arginine-rich splicing factor 9 [K21123]
- cwc25 (102696594): pre-mRNA-splicing factor CWC25 [K28450]
